Pyridoxal 5'-phosphate salvage in Mesorhizobium kowhaii

Class: Cofactor metabolism. Proteins placed by automatic annotation (unreviewed entries).

Sub-pathway: pyridoxal 5'-phosphate from pyridoxine 5'-phosphate
Step 1 of 1: pyridoxal 5'-phosphate synthase (EC 1.4.3.5). Genes: pdxH (B5V02_25335, A0A2W7CFZ1)
  pyridoxine 5'-phosphate + O2 = pyridoxal 5'-phosphate + H2O2 [RHEA:15149]
  pyridoxamine 5'-phosphate + O2 + H2O = pyridoxal 5'-phosphate + H2O2 + NH4(+) [RHEA:15817]
